A KEGG organism pathway
Organism: Melampsora larici-populina (Eukaryotes > Fungi > Basidiomycetes > Pucciniomycetes)
Projected from a reference pathway through KEGG orthologs, so not all of it need apply to this organism.

Reactions:
* UDP-glucose => UDP-glucuronate. UDP-glucose + H2O + 2 NAD+ <=> UDP-glucuronate + 2 NADH + 2 H+ (R00286, EC 1.1.1.22). Catalysed by UDPglucose 6-dehydrogenase: MELLADRAFT_43202.
* D-Glucuronate <=> L-Gulonate. L-Gulonate + NADP+ <=> D-Glucuronate + NADPH + H+ (R01481, EC 1.1.1.2). Catalysed by alcohol dehydrogenase (NADP+): MELLADRAFT_123708.
* L-Gulono-1,4-lactone => L-xylo-Hexulonolactone. L-Gulono-1,4-lactone + Oxygen <=> L-xylo-Hexulonolactone + Hydrogen peroxide (R03184, EC 1.1.3.8). Catalysed by L-gulonolactone oxidase: MELLADRAFT_25325.
* myo-Inositol => D-Glucuronate. myo-Inositol + Oxygen <=> D-Glucuronate + H2O (R01184, EC 1.13.99.1). Catalysed by inositol oxygenase: MELLADRAFT_109435.
* D-Glucuronolactone <=> D-Glucarate. D-Glucuronolactone + NAD+ + 2 H2O <=> D-Glucarate + NADH + H+ (R02957, EC 1.2.1.3). Catalysed by aldehyde dehydrogenase (NAD+): MELLADRAFT_101708, MELLADRAFT_115037, MELLADRAFT_117133, MELLADRAFT_42404, MELLADRAFT_47157, MELLADRAFT_78391; aldehyde dehydrogenase family 7 member A1: MELLADRAFT_51169.
* 2,5-Dioxopentanoate <=> 2-Oxoglutarate. 2,5-Dioxopentanoate + NADP+ + H2O <=> 2-Oxoglutarate + NADPH + H+ (R00264, EC 1.2.1.3). Catalysed by aldehyde dehydrogenase (NAD+): MELLADRAFT_101708, MELLADRAFT_115037, MELLADRAFT_117133, MELLADRAFT_42404, MELLADRAFT_47157, MELLADRAFT_78391.
* D-Arabinose <=> D-Arabinono-1,4-lactone. D-Arabinose + NAD+ <=> D-Arabinono-1,4-lactone + NADH + H+ (R01574, EC 1.1.1.116). Catalysed by D-arabinose 1-dehydrogenase: MELLADRAFT_28369, MELLADRAFT_89968.

Compounds on the reference map, across all species:
Pyruvate; 2-Oxoglutarate; UDP-glucose; Ascorbate; GDP-mannose; myo-Inositol; UDP-glucuronate; D-Glucuronate; D-Arabinose; D-Xylulose 5-phosphate; L-Arabinose; D-Galacturonate; 2,5-Dioxopentanoate; L-Arabinonate; D-Tagaturonate; UDP-D-galacturonate; 3-Dehydro-L-gulonate; D-Arabinono-1,4-lactone; 5-Dehydro-4-deoxy-D-glucarate; 2-Dehydro-3-deoxy-L-arabinonate; L-Gulonate; D-Glucarate; D-Arabinonate; D-Galactarate; L-Gulono-1,4-lactone; Monodehydroascorbate; L-Ribulose 5-phosphate; L-Arabinono-1,4-lactone; L-Galactono-1,4-lactone; 2-Hydroxy-3-oxopropanoate; Threonate; L-Galactose; GDP-L-galactose; D-Glucuronolactone; beta-D-Glucuronoside; 3-Dehydro-L-threonate; L-xylo-Hexulonolactone; L-Xylulose 5-phosphate; 2-Dehydro-3-deoxy-D-xylonate; 2-Dehydro-3-deoxy-D-glucarate; 1-Phospho-alpha-D-galacturonate; (4R,5S)-4,5,6-Trihydroxy-2,3-dioxohexanoate; D-Glucuronate 1-phosphate; L-Xylonate; L-Lyxonate; Dehydroascorbate; Dehydro-D-arabinono-1,4-lactone; 3-Dehydro-L-gulonate 6-phosphate; L-Gulose; L-Gulose 1-phosphate; GDP-L-gulose; beta-L-Galactose 1-phosphate; L-Galactonate; L-Ascorbate 6-phosphate; D-Galactaro-1,5-lactone; D-Galactaro-1,4-lactone; L-Galactono-1,5-lactone

This pathway is Ascorbate and aldarate metabolism - Melampsora larici-populina.
KEGG pathway mlr00053
Class: Metabolism > Carbohydrate metabolism

Related pathways:
* Citrate cycle (TCA cycle); Pentose and glucuronate interconversions; Fructose and mannose metabolism; Amino sugar and nucleotide sugar metabolism; Glyoxylate and dicarboxylate metabolism
